EMBL GEMs Thalassolituus oleivorans MIL 1: genome-scale metabolic model of Thalassolituus oleivorans MIL 1
Built automatically with CarveMe from the RefSeq genome (Machado et al. 2018, PMID 30192979).

The model has 1573 reactions, 1166 metabolites and 726 genes. Metabolites by compartment: cytosol 811, periplasm 209, extracellular space 146.
The model file names no subsystems; reactions are grouped by the subsystem or pathway that their identifiers have in BiGG, VMH, KEGG or MetaCyc, so a group may be only a fragment of its pathway.

Subsystems (reactions, genes):
- Glycerophospholipid metabolism: 163, 19
- Exchange and demand reactions: 147, 0
- Cofactor and Prosthetic Group Biosynthesis: 128, 118
- Cell Envelope Biosynthesis: 120, 48
- Transport, Inner Membrane: 102, 28
- Nucleotide Salvage Pathway: 90, 61
- Transport, Outer Membrane Porin: 84, 5
- Transport: 51, 41
- Membrane Lipid Metabolism: 51, 22
- Alternate Carbon Metabolism: 44, 47
- Lipopolysaccharide Biosynthesis / Recycling: 39, 20
- Inorganic Ion Transport and Metabolism: 30, 27
- Arginine and proline metabolism: 29, 29
- Oxidative Phosphorylation: 25, 37
- Murein Recycling: 24, 18
- Transport, Outer Membrane: 23, 12
- Transport, extracellular: 22, 15
- Tyrosine, Tryptophan, and Phenylalanine Metabolism: 22, 23
- Purine and Pyrimidine Biosynthesis: 21, 21
- Lysine metabolism: 16, 8
- Reactions with no subsystem: 16, 14
- Valine, leucine, and isoleucine metabolism: 15, 12
- Glycolysis / Gluconeogenesis: 15, 16
- PHAs Metabolism: 14, 1
- Cysteine Metabolism: 13, 20
- Citric Acid Cycle: 12, 18
- Methionine Metabolism: 12, 11
- Folate Metabolism: 12, 16
- Threonine and Lysine Metabolism: 12, 14
- Murein Biosynthesis: 12, 7
- Histidine metabolism: 11, 13
- Pentose phosphate pathway: 11, 9
- Pyruvate metabolism: 10, 9
- Nitrogen metabolism: 9, 7
- Glycine and Serine Metabolism: 8, 9
- Alanine and Aspartate Metabolism: 7, 9
- Nucleotides and nucleic acids: 6, 1
- Anaplerotic Reactions: 6, 6
- Aromatic Compounds Degradation, B Ketoadipate pathway: 5, 1
- 4 hydroxyphenylacetate catabolism: 5, 1
- Aromatic Compound degradation: 5, 1
- Glutamate metabolism: 5, 8
- Amino Acid Metabolism: 4, 5
- Carbohydrates and related molecules: 4, 4
- Sulfur metabolism: 4, 2
- Other Amino Acid Metabolism: 4, 4
- Glycine, serine and threonine metabolism: 4, 2
- Amino acids and related molecules: 4, 2
- NAD Metabolism: 4, 2
- Lipids: 3, 1
- Fatty Acid Degradation: 3, 3
- Vitamins and Cofactor Biosynthesis: 3, 2
- TCA cycle: 3, 3
- Methylglyoxal Metabolism: 3, 2
- Fatty Acid Metabolism: 3, 2
- Folate biosynthesis: 3, 2
- Valine, leucine and isoleucine degradation: 3, 2
- Fatty acid activation: 3, 1
- Galactose metabolism: 3, 0
- Glycine, serine, alanine, and threonine metabolism: 3, 2
- Tryptophan metabolism: 2, 2
- Putative Transporters: 2, 1
- Purine metabolism: 2, 0
- Riboflavin metabolism: 2, 3
- Fructose and mannose metabolism: 2, 1
- Wood Ljungadhl Pathway: 2, 1
- Energy Metabolism: 2, 0
- Glyoxylate and dicarboxylate metabolism: 2, 4
- Glutathione metabolism: 2, 3
- Tyrosine metabolism: 2, 1
- Biomass and maintenance functions: 2, 3
- Gluconeogenesis: 2, 2
- Respiration: 2, 2
- Benzoate degradation: 1, 1
- Urea cycle and metabolism of amino groups: 1, 1
- Aminosugars metabolism: 1, 0
- Propanoate metabolism: 1, 1
- Transport of unknown mechanism: 1, 0
- Coenzymes and prosthetic groups: 1, 1
- IMP Biosynthesis: 1, 2
- Redox Metabolism: 1, 3
- Cellulose Metabolism: 1, 0
- Iron uptake and metabolism: 1, 2
- Photosynthesis: 1, 0
- Central Metabolism: 1, 1
- Membrane Metabolism: 1, 0
- Glycerolipid metabolism: 1, 3
- Glyoxylate Metabolism: 1, 1
- Calvin cycle/Pentose phosphate pathway: 1, 1
- Butanoate metabolism: 1, 1
- Channel-type facilitator: 1, 5
- Nucleotide Metabolism: 1, 1
- Polyprenyl Metabolism: 1, 1
- 1 2 Propanediol Catabolism: 1, 0
- Other: 1, 0
- Membrane bioenergetics: 1, 2
- Nitrite metabolism: 1, 1
- Aromatic Acid Breakdown: 1, 1
- Vitamin B6 metabolism: 1, 2
- Pyridoxine Metabolism: 1, 1
- Alternate Carbon source: 1, 0
- Nucleotides: 1, 2
- Lipopolysaccharide biosynthesis: 1, 1
- Cofactor and Prosthetic Group Metabolism: 1, 3
- UREA CYCLE: 1, 7
- Transport, ABC system: 1, 5
- Aromatic Compounds Degradation, Toluene Pathway: 1, 2

Biomass reaction Biomass reaction: 0.000215957 10-Formyltetrahydrofolate + 0.497466 L-Alanine + 0.000215957 S-Adenosyl-L-methionine + 0.286451 L-Arginine + 0.233442 L-Asparagine + 0.233442 L-Aspartate + 52.4155 ATP + 0.00504062 Calcium + 0.00504062 Chloride + 0.000557809 Coenzyme A + 9.68419e-05 Co2+ + 0.129292 CTP + 0.000686609 Cu2+ + 0.0886878 L-Cysteine + 0.0253397 DATP + 0.0261638 DCTP + 0.0261638 DGTP + 0.0253397 DTTP + 0.000215957 Flavin adenine dinucleotide oxidized + 0.00650293 Fe2+ + 0.00756142 Fe3+ + 0.254849 L-Glutamine + 0.254849 L-Glutamate + 0.59329 Glycine + 0.208303 GTP + 47.0666 H2O + 0.0917461 L-Histidine + 0.281354 L-Isoleucine + 0.189029 Potassium + 0.436303 L-Leucine + 0.332324 L-Lysine + 0.148832 L-Methionine + 0.00840103 Magnesium + 0.000215957 5,10-Methylenetetrahydrofolate + 0.000669178 Mn2+ + 9.68419e-05 Menaquinol 8 + 0.00177318 Nicotinamide adenine dinucleotide + 0.000432883 Nicotinamide adenine dinucleotide phosphate + 0.179414 L-Phenylalanine + 0.214074 L-Proline + 0.000215957 Pyridoxal 5'-phosphate + 0.000215957 Riboflavin + 0.208977 L-Serine + 0.004201 Sulfate + 0.000215957 5,6,7,8-Tetrahydrofolate + 0.000215957 Thiamine diphosphate + 0.245675 L-Threonine + 0.0550478 L-Tryptophan + 0.133541 L-Tyrosine + 0.0968419 Undecaprenyl-diphospho-N-acetylmuramoyl-(N-acetylglucosamine)-L-ala-D-glu-meso-2,6-diaminopimeloyl-D-ala-D-ala + 0.139553 UTP + 0.409798 L-Valine + 0.000330231 Zinc => 52.2462 ADP + 52.2462 H+ + 52.242 Phosphate + 0.749462 Diphosphate